Monobactam biosynthesis - Kangiella aquimarina
KEGG pathway kam00261
Organism: Kangiella aquimarina (Prokaryotes > Bacteria > other Gammaproteobacteria > Kangiella)
Projected from a reference pathway through KEGG orthologs, so not all of it need apply to this organism.
Only part of this genome's gene assignments is listed here.
Class: Metabolism > Biosynthesis of other secondary metabolites

[Reactions]
  L-Aspartate => 4-Phospho-L-aspartate. ATP + L-Aspartate <=> ADP + 4-Phospho-L-aspartate (R00480, EC 2.7.2.4). Catalysed by aspartate kinase: SR900_04185; bifunctional aspartokinase / homoserine dehydrogenase 2: metL (SR900_09505); bifunctional diaminopimelate decarboxylase / aspartate kinase: SR900_05705.
  Sulfate => Adenylyl sulfate. ATP + Sulfate <=> Diphosphate + Adenylyl sulfate (R00529, EC 2.7.7.4). Catalysed by sulfate adenylyltransferase subunit 1: cysN (SR900_10010); sulfate adenylyltransferase subunit 2: cysD (SR900_10015).
  Pyruvate + L-Aspartate 4-semialdehyde => (2S,4S)-4-Hydroxy-2,3,4,5-tetrahydrodipicolinate. L-Aspartate 4-semialdehyde + Pyruvate <=> (2S,4S)-4-Hydroxy-2,3,4,5-tetrahydrodipicolinate + H2O (R10147, EC 4.3.3.7). Catalysed by 4-hydroxy-tetrahydrodipicolinate synthase: dapA (SR900_09585).
  (2S,4S)-4-Hydroxy-2,3,4,5-tetrahydrodipicolinate => 2,3,4,5-Tetrahydrodipicolinate. 2,3,4,5-Tetrahydrodipicolinate + NAD+ + H2O <=> (2S,4S)-4-Hydroxy-2,3,4,5-tetrahydrodipicolinate + NADH + H+ (R04198, EC 1.17.1.8). Catalysed by 4-hydroxy-tetrahydrodipicolinate reductase: dapB (SR900_03010).
  (2S,4S)-4-Hydroxy-2,3,4,5-tetrahydrodipicolinate => 2,3,4,5-Tetrahydrodipicolinate. 2,3,4,5-Tetrahydrodipicolinate + NADP+ + H2O <=> (2S,4S)-4-Hydroxy-2,3,4,5-tetrahydrodipicolinate + NADPH + H+ (R04199, EC 1.17.1.8). Catalysed by 4-hydroxy-tetrahydrodipicolinate reductase: dapB.

[Other genes on the map]
  SR900_07290: aspartate-semialdehyde dehydrogenase [K00133; EC 1.2.1.11]
